Folate transport and metabolism - Lacrimispora sinapis
KEGG pathway lsia04981
Organism: Lacrimispora sinapis (Prokaryotes > Bacteria > Clostridia > Lacrimispora)
Derived from the reference map by orthology, which does not show that the pathway is active here.
Only part of this genome's gene assignments is listed here.
Class: Organismal Systems > Digestive system

## Genes
  glyA (VIG27_14185): glycine hydroxymethyltransferase [K00600; EC 2.1.2.1]
